Organism: Glycine max
Source: MapMan bin assignment (MapMan store resource 533)

Uridylyltransferase (2):
LOC100791794 LOC100800950

Uridylyltransferase (2):
- LOC100818029 (UTP:RNA uridylyltransferase 1)
- LOC100812787 (UTP:RNA uridylyltransferase 1)

Regulatory protein (3):
- glyma.07g061400
- LOC100779721 (F-box/kelch-repeat protein At3g61590)
- LOC100817678 (F-box/kelch-repeat protein At3g61590)

Methylated exoribonuclease (3):
LOC100785565, LOC100796963, LOC100802793

Unmethylated exoribonuclease (2):
- LOC100788595 (uncharacterized LOC100788595)
- LOC100797818 (uncharacterized LOC100797818)

MapMan bin: RNA processing > mRNA silencing > miRNA pathway > miRNA degradation
Identifier: 16.5.2.3
Parent bin: RNA processing > mRNA silencing > miRNA pathway
Child terms with annotated genes: RNA processing > mRNA silencing > miRNA pathway > miRNA degradation > uridylyltransferase (HESO1) (2); RNA processing > mRNA silencing > miRNA pathway > miRNA degradation > uridylyltransferase (URT1) (2); RNA processing > mRNA silencing > miRNA pathway > miRNA degradation > regulatory protein (HWS) (3); RNA processing > mRNA silencing > miRNA pathway > miRNA degradation > methylated miRNA exoribonuclease (SDN) (3); RNA processing > mRNA silencing > miRNA pathway > miRNA degradation > unmethylated miRNA exoribonuclease (ATRM2) (2)
